# Pyrimidine metabolism - Bradyrhizobium lupini
KEGG pathway blup00240
Organism: Bradyrhizobium lupini (Prokaryotes > Bacteria > Alphaproteobacteria > Bradyrhizobium)
The steps and any description are KEGG's general ones. This genome's genes are matched to them by orthology.
Only part of this genome's gene assignments is listed here.
Class: Metabolism > Nucleotide metabolism

Pyrimidine ribonucleotide biosynthesis, UMP => UDP/UTP,CDP/CTP (module M00052, complete in this genome)
Step 1: UMP <=> UDP. ATP + UMP <=> ADP + UDP (R00158, EC 2.7.4.22). Catalysed by uridylate kinase: pyrH (AB3L03_36220).
Step 2: UDP <=> UTP. ATP + UDP <=> ADP + UTP (R00156, EC 2.7.4.6). Catalysed by nucleoside-diphosphate kinase: ndk (AB3L03_02365).
Step 3: UTP => CTP. ATP + UTP + Ammonia <=> ADP + Orthophosphate + CTP (R00571, EC 6.3.4.2). Catalysed by CTP synthase: AB3L03_36425. Alternatively: ATP + UTP + L-Glutamine + H2O <=> ADP + Orthophosphate + CTP + L-Glutamate (R00573, EC 6.3.4.2). Catalysed by CTP synthase: AB3L03_36425.
Step 4: CTP <=> CDP. ATP + CDP <=> ADP + CTP (R00570, EC 2.7.4.6). Catalysed by nucleoside-diphosphate kinase: ndk.

Pyrimidine deoxyribonucleotide biosynthesis, UDP => dTTP (module M00938, partly present)
Step 1: UDP => dUDP. Reaction R02018.
Step 2: dUDP <=> dUTP. ATP + dUDP <=> ADP + dUTP (R02331, EC 2.7.4.6). Catalysed by nucleoside-diphosphate kinase: ndk.
Step 3: dUTP => dUMP. dUTP + H2O <=> dUMP + Diphosphate (R02100, EC 3.6.1.23). Catalysed by dUTP diphosphatase: dut (AB3L03_17015).
Step 4: dUMP => dTMP. Reaction R02101 or R06613.
Step 5: dTMP => dTDP. ATP + dTMP <=> ADP + dTDP (R02094, EC 2.7.4.9). Catalysed by dTMP kinase: tmk (AB3L03_37520).
Step 6: dTDP <=> dTTP. ATP + dTDP <=> ADP + dTTP (R02093, EC 2.7.4.6). Catalysed by nucleoside-diphosphate kinase: ndk.

Further reactions
- 5,6-Dihydrouracil <=> 3-Ureidopropionate. 5,6-Dihydrouracil + H2O <=> 3-Ureidopropionate (R02269, EC 3.5.2.2). Catalysed by dihydropyrimidinase: hydA (AB3L03_04960), hydA (AB3L03_05365), hydA (AB3L03_22000).
- (R)-5,6-Dihydrothymine <=> (R)-3-Ureidoisobutyrate. (R)-5,6-Dihydrothymine + H2O <=> (R)-3-Ureidoisobutyrate (R03055, EC 3.5.2.2). Catalysed by dihydropyrimidinase: hydA.
- L-Glutamine => Carbamoyl phosphate. 2 ATP + L-Glutamine + HCO3- + H2O <=> 2 ADP + Orthophosphate + L-Glutamate + Carbamoyl phosphate (R00575, EC 6.3.5.5). Catalysed by carbamoyl-phosphate synthase large subunit: carB (AB3L03_23215); carbamoyl-phosphate synthase small subunit: carA (AB3L03_23245).
- Orotate + 5-Phospho-alpha-D-ribose 1-diphosphate <=> Orotidine 5'-phosphate. Orotidine 5'-phosphate + Diphosphate <=> Orotate + 5-Phospho-alpha-D-ribose 1-diphosphate (R01870, EC 2.4.2.10). Catalysed by orotate phosphoribosyltransferase: pyrE (AB3L03_15020).
- Orotidine 5'-phosphate => UMP. Orotidine 5'-phosphate <=> UMP + CO2 (R00965, EC 4.1.1.23). Catalysed by orotidine-5'-phosphate decarboxylase: pyrF (AB3L03_17395).
- Uracil => UMP. UMP + Diphosphate <=> Uracil + 5-Phospho-alpha-D-ribose 1-diphosphate (R00966, EC 2.4.2.9). Catalysed by uracil phosphoribosyltransferase: upp (AB3L03_23740), upp (AB3L03_25335).
- UMP => Uridine. UMP + H2O <=> Uridine + Orthophosphate (R00963, EC 3.1.3.5). Catalysed by 5'/3'-nucleotidase: surE (AB3L03_36705).
- dUMP => dUDP. ATP + dUMP <=> ADP + dUDP (R02098, EC 2.7.4.9). Catalysed by dTMP kinase: tmk.
- dUMP => Deoxyuridine. dUMP + H2O <=> Deoxyuridine + Orthophosphate (R02102, EC 3.1.3.5, 3.1.3.89). Catalysed by 5'/3'-nucleotidase: surE; 5'-nucleotidase: AB3L03_08935.
- dTMP => Thymidine. dTMP + H2O <=> Thymidine + Orthophosphate (R01569, EC 3.1.3.5, 3.1.3.89). Catalysed by 5'/3'-nucleotidase: surE; 5'-nucleotidase: AB3L03_08935.
- dTTP => dTMP. dTTP + H2O <=> dTMP + Diphosphate (R11323, EC 3.6.1.9). Catalysed by nucleoside triphosphate diphosphatase: mazG (AB3L03_00065).
- UTP => UMP. UTP + H2O <=> UMP + Diphosphate (R00662, EC 3.6.1.9). Catalysed by nucleoside triphosphate diphosphatase: mazG.
- CTP => CMP. CTP + H2O <=> CMP + Diphosphate (R00515, EC 3.6.1.9). Catalysed by nucleoside triphosphate diphosphatase: mazG.
- Cytosine => Uracil. Cytosine + H2O <=> Uracil + Ammonia (R00974, EC 3.5.4.1). Catalysed by cytosine/creatinine deaminase: AB3L03_03655.
- CMP => Cytidine. CMP + H2O <=> Cytidine + Orthophosphate (R00511, EC 3.1.3.5). Catalysed by 5'/3'-nucleotidase: surE.
- CMP <=> CDP. ATP + CMP <=> ADP + CDP (R00512, EC 2.7.4.25). Catalysed by CMP/dCMP kinase: cmk (AB3L03_17110).
- dCDP <=> dCTP. ATP + dCDP <=> ADP + dCTP (R02326, EC 2.7.4.6). Catalysed by nucleoside-diphosphate kinase: ndk.
- dCMP => Deoxycytidine. dCMP + H2O <=> Deoxycytidine + Orthophosphate (R01664, EC 3.1.3.5, 3.1.3.89). Catalysed by 5'/3'-nucleotidase: surE; 5'-nucleotidase: AB3L03_08935.
- dCMP <=> dCDP. ATP + dCMP <=> ADP + dCDP (R01665, EC 2.7.4.25). Catalysed by CMP/dCMP kinase: cmk.
- 2'-Deoxy-5-hydroxymethylcytidine-5'-diphosphate => 2'-Deoxy-5-hydroxymethylcytidine-5'-triphosphate. 2'-Deoxy-5-hydroxymethylcytidine-5'-diphosphate + ATP <=> 2'-Deoxy-5-hydroxymethylcytidine-5'-triphosphate + ADP (R00139, EC 2.7.4.6). Catalysed by nucleoside-diphosphate kinase: ndk.
- 5-Methylcytosine => Thymine. 5-Methylcytosine + H2O <=> Thymine + Ammonia (R01411, EC 3.5.4.1). Catalysed by cytosine/creatinine deaminase: AB3L03_03655.
- 3'-UMP => Uridine. 3'-UMP + H2O <=> Uridine + Orthophosphate (R01877, EC 3.1.3.6). Catalysed by 5'/3'-nucleotidase: surE.
- 3'-CMP => Cytidine. 3'-CMP + H2O <=> Cytidine + Orthophosphate (R02370, EC 3.1.3.6). Catalysed by 5'/3'-nucleotidase: surE.

Modules complete in this genome
- Pyrimidine ribonucleotide biosynthesis, UMP => UDP/UTP,CDP/CTP (M00052)
